# alpha-Linolenic acid metabolism - Alcaligenes aquatilis
KEGG pathway aaqu00592
Organism: Alcaligenes aquatilis (Prokaryotes > Bacteria > Betaproteobacteria > Alcaligenes)
The steps and any description are KEGG's general ones. This genome's genes are matched to them by orthology.
Only part of this genome's gene assignments is listed here.
Class: Metabolism > Lipid metabolism

[Reactions]
- 3-Oxo-OPC8-CoA => OPC6-CoA. OPC6-CoA + Acetyl-CoA <=> CoA + 3-Oxo-OPC8-CoA (R07891, EC 2.3.1.16). Catalysed by acetyl-CoA acyltransferase: D3M96_18325.
- 3-Oxo-OPC6-CoA => OPC4-CoA. OPC4-CoA + Acetyl-CoA <=> CoA + 3-Oxo-OPC6-CoA (R07895, EC 2.3.1.16). Catalysed by acetyl-CoA acyltransferase: D3M96_18325.
- 3-Oxo-OPC4-CoA => (+)-7-Isojasmonic acid CoA. (+)-7-Isojasmonic acid CoA + Acetyl-CoA <=> CoA + 3-Oxo-OPC4-CoA (R07899, EC 2.3.1.16). Catalysed by acetyl-CoA acyltransferase: D3M96_18325.
